EMBL GEMs Atopostipes suicloacalis DSM 15692: Glycine and Serine Metabolism
Organism: Atopostipes suicloacalis DSM 15692
7 reactions and 5 genes.
The model file names no subsystems; reactions are grouped by the subsystem or pathway that their identifiers have in BiGG, VMH, KEGG or MetaCyc, so a group may be only a fragment of its pathway.

1. D-serine dehydrogenase
   Nicotinamide adenine dinucleotide phosphate + D-Serine ⇌ 2-Aminomalonate semialdehyde + H+ + Nicotinamide adenine dinucleotide phosphate - reduced  (cytosol)

2. L-serine dehydrogenase, EC 1.1.1.276
   Nicotinamide adenine dinucleotide phosphate + L-Serine ⇌ 2-Aminomalonate semialdehyde + H+ + Nicotinamide adenine dinucleotide phosphate - reduced  (cytosol)
   Genes: WP_073295546.1

3. Glycine hydroxymethyltransferase, reversible, EC 2.1.2.1
   L-Serine + 5,6,7,8-Tetrahydrofolate ⇌ Glycine + H2O + 5,10-Methylenetetrahydrofolate  (cytosol)
   Genes: WP_073296486.1

4. Glycerate kinase, EC 2.7.1.31
   ATP + (R)-Glycerate → D-Glycerate 2-phosphate + ADP + H+  (cytosol)
   Genes: WP_073296483.1

5. Sarcosine oxidase, EC 1.5.3.1
   H2O + O2 + Sarcosine → Formaldehyde + Glycine + Hydrogen peroxide  (cytosol)
   Genes: WP_073298235.1

6. D-serine deaminase, EC 4.3.1.18
   D-Serine → Ammonium + Pyruvate  (cytosol)
   Genes: WP_073296745.1

7. L-threonine dehydrogenase, EC 1.1.1.103
   Nicotinamide adenine dinucleotide + L-Threonine → L-2-Amino-3-oxobutanoate + H+ + Nicotinamide adenine dinucleotide - reduced  (cytosol)